Ubiquinone biosynthesis in Spirodela intermedia

Class: Cofactor biosynthesis. Proteins placed by automatic annotation (unreviewed entries).

Member: 2-methoxy-6-polyprenyl-1,4-benzoquinol methylase (EC 2.1.1.201). Genes: COQ5 (SI8410_06009159, A0A7I8KN50)
  a 2-methoxy-6-(all-trans-polyprenyl)benzene-1,4-diol + S-adenosyl-L-methionine = a 5-methoxy-2-methyl-3-(all-trans-polyprenyl)benzene-1,4-diol + S-adenosyl-L-homocysteine + H(+) [RHEA:28286]
Member: 3-demethylubiquinol 3-O-methyltransferase (EC 2.1.1.64); polyprenyldihydroxybenzoate methyltransferase (EC 2.1.1.114). Genes: COQ3 (SI8410_09013112, A0A7I8KZQ0)
  a 3-demethylubiquinol + S-adenosyl-L-methionine = a ubiquinol + S-adenosyl-L-homocysteine + H(+) [RHEA:44380]
  a 3-demethylubiquinone + S-adenosyl-L-methionine = a ubiquinone + S-adenosyl-L-homocysteine [RHEA:81215]
  a 3,4-dihydroxy-5-(all-trans-polyprenyl)benzoate + S-adenosyl-L-methionine = a 4-hydroxy-3-methoxy-5-(all-trans-polyprenyl)benzoate + S-adenosyl-L-homocysteine + H(+) [RHEA:44452]
Member: 4-hydroxybenzoate polyprenyltransferase (EC 2.5.1.39). Genes: SI8410_18021315 (A0A7I8LKR9)
  an all-trans-polyprenyl diphosphate + 4-hydroxybenzoate = a 4-hydroxy-3-(all-trans-polyprenyl)benzoate + diphosphate [RHEA:44504]
Member: 4-hydroxy-3-methoxy-5-polyprenylbenzoate decarboxylase (EC 4.1.1.130). Genes: SI8410_02002492 (A0A7I8K2R2)
  a 4-hydroxy-3-methoxy-5-(all-trans-polyprenyl)benzoate + H(+) = a 2-methoxy-6-(all-trans-polyprenyl)phenol + CO2 [RHEA:81179]
Member: 2-methoxy-6-polyprenylphenol 4-hydroxylase (EC 1.14.15.46); 4-hydroxy-3-polyprenylbenzoate 5-hydroxylase (EC 1.14.15.45). Genes: COQ6 (SI8410_11015185, A0A7I8L389)
  a 2-methoxy-6-(all-trans-polyprenyl)phenol + 2 reduced [2Fe-2S]-[ferredoxin] + O2 + 2 H(+) = a 2-methoxy-6-(all-trans-polyprenyl)benzene-1,4-diol + 2 oxidized [2Fe-2S]-[ferredoxin] + H2O [RHEA:81183]
  a 4-hydroxy-3-(all-trans-polyprenyl)benzoate + 2 reduced [2Fe-2S]-[ferredoxin] + O2 + 2 H(+) = a 3,4-dihydroxy-5-(all-trans-polyprenyl)benzoate + 2 oxidized [2Fe-2S]-[ferredoxin] + H2O [RHEA:81195]
Other members. Genes: SI8410_05006273 (A0A7I8KCY4)
